Lactobacillus rogosae strain ATCC 27753 (Tjmoutinho/Lactobacillus): Ubiquinone and other terpenoid-quinone biosynthesis
Organism: [Lactobacillus] rogosae
7 reactions and 5 genes.
The model file names no subsystems; reactions are grouped by the subsystem or pathway that their identifiers have in BiGG, VMH, KEGG or MetaCyc, so a group may be only a fragment of its pathway.

reaction | equation | compartment | EC | gene rule | PMID
L-Tyrosine:2-oxoglutarate aminotransferase | 2-Oxoglutarate + L-Tyrosine <=> L-Glutamate + p-hydroxyphenylpyruvate | cytosol | 2.6.1.1, 2.6.1.5, 2.6.1.57 | (706562_._3_._peg_._2096 or 706562_._3_._peg_._552 or 706562_._3_._peg_._841) or 706562_._3_._peg_._2096 or (706562_._3_._peg_._2097 or 706562_._3_._peg_._2352) | -
S-adenosyl-L-methionine:3-(all-trans-octaprenyl)benzene-1,2-diol 2-O-methyltransferase | S-Adenosyl-L-methionine + 2-Octaprenyl-6-hydroxyphenol => S-Adenosyl-homocysteine + H+ + 2-Octaprenyl-6-methoxyphenol | cytosol | 2.1.1.222 | - | -
rxn03397_c | S-Adenosyl-L-methionine + 2-Octaprenyl-6-methoxy-1,4-benzoquinone => S-Adenosyl-homocysteine + H+ + 2-Octaprenyl-3-methyl-6-methoxy-1,4-benzoquinone | cytosol | 2.1.1.201 | - | -
2-Octaprenyl-3-methyl-6-methoxy-1,4-benzoquinone ,NADPH2:oxygen oxidoreductase | NADPH + O2 + H+ + 2-Octaprenyl-3-methyl-6-methoxy-1,4-benzoquinone => H2O + NADP + 2-Octaprenyl-3-methyl-5-hydroxy-6-methoxy-1,4-benzoquinone | cytosol | 1.14.13.- | - | -
3-demethylubiquinone-9 3-o-methyltransferase | S-Adenosyl-L-methionine + 2-Octaprenyl-3-methyl-5-hydroxy-6-methoxy-1,4-benzoquinone => S-Adenosyl-homocysteine + H+ + Ubiquinone-8 | cytosol | 2.1.1.64 | - | -
all-trans-octaprenyl-diphosphate:4-hydroxybenzoate 3-octaprenyltransferase | 4-Hydroxybenzoate + Farnesylfarnesylgeraniol => PPi + H+ + 3-Octaprenyl-4-hydroxybenzoate | cytosol | 2.5.1.-, 2.5.1.39 | - | -
3-octaprenyl-4-hydroxybenzoate carboxy-lyase | H+ + 3-Octaprenyl-4-hydroxybenzoate => CO2 + 2-Octaprenylphenol | cytosol | 4.1.1.- | - | -

Genes: 706562_._3_._peg_._2096, 706562_._3_._peg_._552, 706562_._3_._peg_._841, 706562_._3_._peg_._2097, 706562_._3_._peg_._2352